A KEGG organism pathway
Organism: Drosophila ananassae (Eukaryotes > Animals > Insects > Diptera)
The steps and any description are KEGG's general ones. This genome's genes are matched to them by orthology.

## Reaction sequence 1
1) L-Glutamate => 4-Aminobutanoate. L-Glutamate <=> 4-Aminobutanoate + CO2 (R00261, EC 4.1.1.15). Catalysed by glutamate decarboxylase: Gad1 (6507040).
2) 4-Aminobutanoate <=> Succinate semialdehyde. 4-Aminobutanoate + 2-Oxoglutarate <=> Succinate semialdehyde + L-Glutamate (R01648, EC 2.6.1.19). Catalysed by 4-aminobutyrate aminotransferase / (S)-3-amino-2-methylpropionate transaminase: 6493698.
3) Succinate semialdehyde => Succinate. Succinate semialdehyde + NAD+ + H2O <=> Succinate + NADH + H+ (R00713, EC 1.2.1.24). Catalysed by succinate-semialdehyde dehydrogenase: Ssadh (6500050).

## Reaction sequence 2 (genes listed for only part of it)
1) Acetyl-CoA <=> Acetoacetyl-CoA. 2 Acetyl-CoA <=> CoA + Acetoacetyl-CoA (R00238, EC 2.3.1.9). Catalysed by acetyl-CoA C-acetyltransferase: Acat1 (6503926), Acat2 (6507083).
2) Acetoacetyl-CoA + Acetyl-CoA => (S)-3-Hydroxy-3-methylglutaryl-CoA. (S)-3-Hydroxy-3-methylglutaryl-CoA + CoA <=> Acetyl-CoA + H2O + Acetoacetyl-CoA (R01978, EC 2.3.3.10). Catalysed by hydroxymethylglutaryl-CoA synthase: 6496431.
3) (S)-3-Hydroxy-3-methylglutaryl-CoA => Acetoacetate + Acetyl-CoA. (S)-3-Hydroxy-3-methylglutaryl-CoA <=> Acetyl-CoA + Acetoacetate (R01360, EC 4.1.3.4). Catalysed by hydroxymethylglutaryl-CoA lyase: 6498246.
4) Acetoacetate <=> (R)-3-Hydroxybutanoate. (R)-3-Hydroxybutanoate + NAD+ <=> Acetoacetate + NADH + H+ (R01361, EC 1.1.1.30). Catalysed by 3-hydroxybutyrate dehydrogenase: 6504846.
5) From the product of step 3: Acetoacetate => Acetone. Reaction R01366. No gene is listed for this step.

## Further reactions
Acetoacetate <=> Acetoacetyl-CoA. Succinyl-CoA + Acetoacetate <=> Succinate + Acetoacetyl-CoA (R00410, EC 2.8.3.5). Catalysed by 3-oxoacid CoA-transferase: SCOT (6507479).
Butanoyl-CoA => Crotonoyl-CoA. Butanoyl-CoA + FAD <=> FADH2 + Crotonoyl-CoA (R01175, EC 1.3.8.1). Catalysed by butyryl-CoA dehydrogenase: Arc42 (6500407), 6500522.
Crotonoyl-CoA <=> (S)-3-Hydroxybutanoyl-CoA. (S)-3-Hydroxybutanoyl-CoA <=> Crotonoyl-CoA + H2O (R03026, EC 4.2.1.17). Catalysed by enoyl-CoA hydratase: Echs1 (6494025); enoyl-CoA hydratase / long-chain 3-hydroxyacyl-CoA dehydrogenase: Mtpalpha (6504621).
2-Oxoglutarate => 2-Hydroxyglutarate. 2-Hydroxyglutarate + FAD <=> 2-Oxoglutarate + FADH2 (R03534, EC 1.1.99.2). Catalysed by 2-hydroxyglutarate dehydrogenase: L2HGDH (6497466).

This pathway is Butanoate metabolism - Drosophila ananassae.
KEGG pathway dan00650
Class: Metabolism > Carbohydrate metabolism

## Modules complete in this genome
GABA (gamma-Aminobutyrate) shunt (M00027)
